Citrate cycle (TCA cycle) in unclassified Clostridiales 5 (metagenomic species pangenome msp_0513)
Subsystem of Gut microbiome atlas model msp_0513, a genome-scale metabolic model of unclassified Clostridiales 5 (metagenomic species pangenome msp_0513). It holds 4 reactions.
The model file names no subsystems; reactions are grouped by the subsystem or pathway that their identifiers have in BiGG, VMH, KEGG or MetaCyc, so a group may be only a fragment of its pathway.

reaction | equation | compartment | EC | gene rule | PMID
rxn00250: Pyruvate:carbon-dioxide ligase (ADP-forming) | ATP + Pyruvate + H2CO3 ⇌ ADP + Phosphate + Oxaloacetate + H+ | cytosol | 6.4.1.1 | - | -
rxn00799: (S)-Malate hydro-lyase | L-Malate ⇌ H2O + Fumarate | cytosol | 4.2.1.2 | - | -
rxn06109: Succinate:ubiquinone oxidoreductase | Succinate + Q ⇌ Fumarate + QH2 | cytosol | 1.3.5.1 | - | -
rxn14048: 2-oxoglutarate:ferredoxin oxidoreductase (decarboxylating) | CoA + 2-Oxoglutarate + 2 Oxidizedferredoxin → CO2 + 2 H+ + Succinyl-CoA + 2 Reducedferredoxin | cytosol | 1.2.7.3 | - | -